Lactobacillus sunkii strain CG_D (Tjmoutinho/Lactobacillus): Butanoate metabolism
Organism: Lentilactobacillus sunkii
3 reactions and 3 genes.
The model file names no subsystems; reactions are grouped by the subsystem or pathway that their identifiers have in BiGG, VMH, KEGG or MetaCyc, so a group may be only a fragment of its pathway.

- NAD + BDOH <=> NADH + H+ + ACTN in the cytosol. (R,R)-Butane-2,3-diol:NAD+ oxidoreductase (EC 1.1.1.4), encoded by 481719_._3_._peg_._341 or 481719_._3_._peg_._515.
- ACTN <=> (S)-Acetoin in the cytosol. (R)-Acetoin racemase (EC 5.1.2.4), encoded by 481719_._3_._peg_._2130.
- NAD + ACTN <=> NADH + H+ + DTYL in the cytosol. Acetoin:NAD+ oxidoreductase (EC 1.1.1.-, 1.1.1.304, 1.1.1.5), encoded by 481719_._3_._peg_._341 or 481719_._3_._peg_._515.